Target: Sf3b3
Organism: Mus musculus (translated from human by orthology)
Evidence: text mining, prediction, high-throughput screens or automatic expansion of pathway diagrams; not curated as such by hand
Identifier: Q921M3
Protein name: Splicing factor 3B subunit 3

Text-mined or predicted regulation:
- Transcription factors without a cited paper, each regulates transcription of Sf3b3: Atf2, E2f7, Glyr1, Kmt2b, Nfatc1, Smad5 [ReMap, DoRothEA confidence D]; Cebpa, E2f1, E2f4, Egr1, Gata2, Tfap2c [PAZAR, DoRothEA confidence D]; Ctcf [ARACNe-GTEx, PAZAR, DoRothEA confidence D]; Ets1 [JASPAR, ReMap, DoRothEA confidence C]; Yy1 [ENCODE-proximal]